A KEGG organism pathway
Organism: Arvicola amphibius (Eurasian water vole) (Eukaryotes > Animals > Mammals > Rodents)
Projected from a reference pathway through KEGG orthologs, so not all of it need apply to this organism.

Genes
* Ap3m1 (119799743): AP-3 complex subunit mu-1 isoform X1 [K12398]
* Ctsb (119799760): cathepsin B isoform X1 [K01363; EC 3.4.22.1]
* Cln5 (119799789): ceroid-lipofuscinosis neuronal protein 5 [K12390]
* 119799825: cathepsin G-like [K01319; EC 3.4.21.20]
* Ap1g2 (119800158): AP-1 complex subunit gamma-like 2 isoform X1 [K12391]
* Entpd4 (119800288): ectonucleoside triphosphate diphosphohydrolase 4 isoform X1 [K12305; EC 3.6.1.6]
* Gba1 (119800801): lysosomal acid glucosylceramidase [K01201; EC 3.2.1.45]
* Sort1 (119800895): sortilin [K12388]
* Ap4b1 (119801285): AP-4 complex subunit beta-1 [K12401]
* Ctsk (119801328): cathepsin K [K01371; EC 3.4.22.38]
* Dnase2b (119801353): deoxyribonuclease-2-beta isoform X1 [K01158; EC 3.1.22.1]
* Ctss (119801374): cathepsin S isoform X1 [K01368; EC 3.4.22.27]
* Manba (119801384): beta-mannosidase isoform X1 [K01192; EC 3.2.1.25]
* 119801727: alpha-L-fucosidase [K01206; EC 3.2.1.51]
* Ap1g1 (119801737): LOW QUALITY PROTEIN: AP-1 complex subunit gamma-1 [K12391]
* Atp6v0d1 (119801787): V-type proton ATPase subunit d 1 [K02146]
* Galns (119801966): N-acetylgalactosamine-6-sulfatase [K01132; EC 3.1.6.4]
* Meak7 (119801978): MTOR-associated protein MEAK7 [K27947]
* Dnase2 (119802059): deoxyribonuclease-2-alpha [K01158; EC 3.1.22.1]
* Ctsd (119802120): cathepsin D [K01379; EC 3.4.23.5]
* Man2b1 (119802278): lysosomal alpha-mannosidase [K12311; EC 3.2.1.24]
* Pla2g15 (119802300): LOW QUALITY PROTEIN: phospholipase A2 group XV [K06129; EC 3.1.1.5]
* Ap3s2 (119802656): AP-3 complex subunit sigma-2 [K12399]
* Ap3b2 (119802769): LOW QUALITY PROTEIN: AP-3 complex subunit beta-2 [K12397]
* Napsa (119802841): napsin-A isoform X1 [K08565; EC 3.4.23.-]
* Ctsc (119803098): dipeptidyl peptidase 1 isoform X1 [K01275; EC 3.4.14.1]
* Gns (119803229): N-acetylglucosamine-6-sulfatase [K01137; EC 3.1.6.14]
* Cd63 (119803508): CD63 antigen [K06497]
* Gnptab (119803598): N-acetylglucosamine-1-phosphotransferase subunits alpha/beta [K08239; EC 2.7.8.17]
* Lamp2 (119804585): lysosome-associated membrane glycoprotein 2 isoform X1 [K06528]
* Ap1s2 (119804594): AP-1 complex subunit sigma-2 isoform X1 [K12394]
* Gla (119804927): alpha-galactosidase A isoform X1 [K01189; EC 3.2.1.22]
* Ids (119805085): iduronate 2-sulfatase isoform X1 [K01136; EC 3.1.6.13]
* 119805234: AP-1 complex subunit sigma 1/2 [K12394]
* Atp6ap1 (119805330): V-type proton ATPase subunit S1 [K03662]
* 119806249: hyaluronoglucosaminidase [K01197; EC 3.2.1.35]
* Atp6v0a4 (119806679): V-type proton ATPase 116 kDa subunit a isoform X1 [K02154]
* M6pr (119806714): cation-dependent mannose-6-phosphate receptor [K10089]
* 119807426: hyaluronoglucosaminidase [K01197; EC 3.2.1.35]
* 119807427: hyaluronoglucosaminidase [K01197; EC 3.2.1.35]
* 119807428: hyaluronoglucosaminidase [K01197; EC 3.2.1.35]
* Sumf1 (119807574): formylglycine-generating enzyme isoform X1 [K13444; EC 1.8.3.7]
* 119807755: CD164 antigen [K06546]
* Laptm4a (119808375): lysosomal-associated transmembrane protein 4A [K12387]
* 119808382: hyaluronoglucosaminidase [K01197; EC 3.2.1.35]
* Ap3b1 (119809115): AP-3 complex subunit beta-1 [K12397]
* Hyal1 (119809241): hyaluronidase-1 [K01197; EC 3.2.1.35]
* Hyal3 (119809244): hyaluronidase-3 [K01197; EC 3.2.1.35]
* Slc17a5 (119809582): sialin [K12301]
* Ctsh (119809603): pro-cathepsin H [K01366; EC 3.4.22.16]
* Arsb (119809643): arylsulfatase B [K01135; EC 3.1.6.12]
* Hyal2 (119809654): hyaluronidase-2 [K01197; EC 3.2.1.35]
* Acp5 (119809688): tartrate-resistant acid phosphatase type 5 [K14379; EC 3.1.3.2]
* Ap1m2 (119810046): AP-1 complex subunit mu-2 isoform X1 [K12393]
* Glb1 (119810190): beta-galactosidase [K12309; EC 3.2.1.23]
* Hexa (119810409): beta-hexosaminidase subunit alpha [K12373; EC 3.2.1.52]
* Hexb (119810774): beta-hexosaminidase subunit beta [K12373; EC 3.2.1.52]
* Lipa (119810818): lysosomal acid lipase/cholesteryl ester hydrolase isoform X1 [K01052; EC 3.1.1.13]
* Dmxl2 (119810850): dmX-like protein 2 isoform X1 [K24155]
* Gnptg (119811093): N-acetylglucosamine-1-phosphotransferase subunit gamma isoform X1 [K10087]
* Atp6v0a1 (119811158): V-type proton ATPase 116 kDa subunit a1 isoform X1 [K02154]
* Cltc (119811294): clathrin heavy chain 1 [K04646]
* Lamp1 (119811301): lysosome-associated membrane glycoprotein 1 isoform X1 [K06528]
* Asah1 (119811309): acid ceramidase [K12348; EC 3.5.1.23]
* Gga3 (119811359): ADP-ribosylation factor-binding protein GGA3 isoform X1 [K12404]
* Ctns (119811669): cystinosin [K12386]
* Hgsnat (119811743): heparan-alpha-glucosaminide N-acetyltransferase isoform X1 [K10532; EC 2.3.1.78]
* Tcirg1 (119811779): V-type proton ATPase 116 kDa subunit a3 [K02154]
* Sgsh (119812003): N-sulphoglucosamine sulphohydrolase [K01565; EC 3.10.1.1]
* Ap1m1 (119812147): AP-1 complex subunit mu-1 [K12393]
* Atp6v0c (119812171): V-type proton ATPase 16 kDa proteolipid subunit [K02155]
* Gm2a (119812383): ganglioside GM2 activator [K12383]
* Ap3m2 (119812738): AP-3 complex subunit mu-2 [K12398]
* Gaa (119812935): lysosomal alpha-glucosidase isoform X1 [K12316; EC 3.2.1.20]
* Cd68 (119813010): macrosialin [K06501]
* Nagpa (119813034): N-acetylglucosamine-1-phosphodiester alpha-N-acetylglucosaminidase [K01125; EC 3.1.4.45]
* Aga (119813264): N(4)-(beta-N-acetylglucosaminyl)-L-asparaginase [K01444; EC 3.5.1.26]
* Litaf (119813286): lipopolysaccharide-induced tumor necrosis factor-alpha factor [K19363]
* Arsg (119813399): arylsulfatase G [K12381; EC 3.1.6.-]
* Naglu (119813402): alpha-N-acetylglucosaminidase [K01205; EC 3.2.1.50]
* Npc1 (119814106): NPC intracellular cholesterol transporter 1 [K12385]
* Ctsz (119814226): cathepsin Z [K08568; EC 3.4.18.1]
* Ctsa (119814374): lysosomal protective protein isoform X2 [K13289; EC 3.4.16.5]
* Wdr7 (119814690): WD repeat-containing protein 7 [K24738]
* Ap4e1 (119814781): AP-4 complex subunit epsilon-1 [K12400]
* Ctsw (119814843): cathepsin W [K08569; EC 3.4.22.-]
* Ap3d1 (119815031): AP-3 complex subunit delta-1 isoform X1 [K12396]
* Gga2 (119815237): ADP-ribosylation factor-binding protein GGA2 [K12404]
* Ap3s1 (119815437): AP-3 complex subunit sigma-1 [K12399]
* Dmxl1 (119815623): dmX-like protein 1 isoform X1 [K24155]
* Acp2 (119815701): lysosomal acid phosphatase isoform X1 [K14410; EC 3.1.3.2]
* 119816443: cathepsin M-like [K09600; EC 3.4.22.-]
* 119816595: cathepsin J-like isoform X1 [K09599; EC 3.4.22.-]
* Cltb (119816795): clathrin light chain B [K04645]
* Laptm5 (119816800): lysosomal-associated transmembrane protein 5 [K12387]
* Smpd1 (119816842): sphingomyelin phosphodiesterase [K12350; EC 3.1.4.12]
* Ppt1 (119816897): palmitoyl-protein thioesterase 1 [K01074; EC 3.1.2.22]
* Atp6v0b (119816905): V-type proton ATPase 21 kDa proteolipid subunit [K03661]
* Fuca1 (119817311): tissue alpha-L-fucosidase [K01206; EC 3.2.1.51]
* Ctsv (119817631): cathepsin L2 [K01365; EC 3.4.22.15]
* Tpp1 (119817670): tripeptidyl-peptidase 1 [K01279; EC 3.4.14.9]
* Cln3 (119817762): battenin [K12389]
* Ctsf (119818545): cathepsin F [K01373; EC 3.4.22.41]
* Lgmn (119819177): legumain [K01369; EC 3.4.22.34]
* Abca2 (119819287): ATP-binding cassette sub-family A member 2 isoform X1 [K05642]
* Ap4s1 (119819554): AP-4 complex subunit sigma-1 isoform X1 [K12403]
* Npc2 (119819640): NPC intracellular cholesterol transporter 2 [K13443]
* Galc (119819691): galactocerebrosidase [K01202; EC 3.2.1.46]
* Igf2r (119820331): cation-independent mannose-6-phosphate receptor [K06564]
* Slc11a1 (119820367): natural resistance-associated macrophage protein 1 isoform X1 [K12347]
* Ncoa7 (119820624): nuclear receptor coactivator 7 isoform X1 [K25442]
* Cd164 (119820927): sialomucin core protein 24 isoform X1 [K06546]
* Idua (119821056): alpha-L-iduronidase [K01217; EC 3.2.1.76]
* Fuca2 (119821111): plasma alpha-L-fucosidase [K01206; EC 3.2.1.51]
* Ap1s3 (119821390): AP-1 complex subunit sigma-3 [K12395]
* Psapl1 (119821544): LOW QUALITY PROTEIN: proactivator polypeptide-like 1 [K12382]
* Slc11a2 (119822292): natural resistance-associated macrophage protein 2 [K21398]
* Neu1 (119822483): sialidase-1 [K01186; EC 3.2.1.18]
* Ppt2 (119822496): lysosomal thioesterase PPT2 [K01074; EC 3.1.2.22]
* Laptm4b (119822846): lysosomal-associated transmembrane protein 4B [K12387]
* Arsa (119822848): arylsulfatase A isoform X1 [K01134; EC 3.1.6.8]
* Psap (119823016): saposin [K12382]
* Gga1 (119823589): ADP-ribosylation factor-binding protein GGA1 [K12404]
* Naga (119823607): alpha-N-acetylgalactosaminidase [K01204; EC 3.2.1.49]
* Ap1b1 (119824140): AP-1 complex subunit beta-1 isoform X1 [K12392]
* Lamp3 (119824183): lysosome-associated membrane glycoprotein 3 [K06562]
* Ap4m1 (119824633): AP-4 complex subunit mu-1 [K12402]
* Gusb (119824748): beta-glucuronidase isoform X1 [K01195; EC 3.2.1.31]
* Atp6v0a2 (119824754): V-type proton ATPase 116 kDa subunit a2 [K02154]
* Ap1s1 (119824843): AP-1 complex subunit sigma-1A [K12394]
* Mcoln1 (119825460): mucolipin-1 isoform X1 [K04992]
* Abcb9 (119825504): ATP-binding cassette sub-family B member 9 [K05656]
* Atp6v0d2 (119826034): V-type proton ATPase subunit d 2 [K02146]
* Atp6v1h (119826211): V-type proton ATPase subunit H isoform X1 [K02144]
* Clta (119826320): clathrin light chain A [K04644]
* 119826453: MFS transporter, DHA1 family, ceroid-lipofuscinosis neuronal protein 7 [K12307]
* Ctso (119826593): cathepsin O isoform X1 [K01374; EC 3.4.22.42]
* Scarb2 (119827825): lysosome membrane protein 2 [K12384]
* Ctse (119827852): cathepsin E [K01382; EC 3.4.23.34]

Compounds on the reference map, across all species
ATP; ADP; D-Mannose; D-Mannose 6-phosphate

Name of this pathway: Lysosome - Arvicola amphibius (Eurasian water vole)
KEGG pathway aamp04142
Class: Cellular Processes > Transport and catabolism

Lysosomes are membrane-delimited organelles in animal cells serving as the cell's main digestive compartment to which all sorts of macromolecules are delivered for degradation. They contain more than 40 hydrolases in an acidic environment (pH of about 5). After synthesis in the ER, lysosomal enzymes are decorated with mannose-6-phosphate residues, which are recognized by mannose-6-phosphate receptors in the trans-Golgi network. They are packaged into clathrin-coated vesicles and are transported to late endosomes. Substances for digestion are acquired by the lysosomes via a series of processes including endocytosis, phagocytosis, and autophagy.

Related pathways
* Other glycan degradation; Glycosaminoglycan degradation; SNARE interactions in vesicular transport; Autophagy - animal; Endocytosis
